Organism: Thiorhodococcus mannitoliphagus. Proteins placed by automatic annotation (unreviewed entries).

Sub-pathway: FAD from FMN
Step 1 of 1: FAD synthase (EC 2.7.7.2); riboflavin kinase (EC 2.7.1.26). Genes: ribF (G3480_04335, A0A6P1DNE5)
  FMN + ATP + H(+) = FAD + diphosphate [RHEA:17237]
  riboflavin + ATP = FMN + ADP + H(+) [RHEA:14357]

Pathway: FAD biosynthesis (cofactor biosynthesis) in Thiorhodococcus mannitoliphagus.
